# Oxidative phosphorylation - Streptococcus ferus
KEGG pathway sfer00190
Organism: Streptococcus ferus (Prokaryotes > Bacteria > Bacilli > Streptococcus)
Projected from a reference pathway through KEGG orthologs, so not all of it need apply to this organism.
Class: Metabolism > Energy metabolism

## Genes
atpA (NCTC12278_00654): F0F1 ATP synthase subunit alpha [K02111; EC 7.1.2.2, 7.2.2.1]
atpD (NCTC12278_00656): F0F1 ATP synthase subunit beta [K02112; EC 7.1.2.2, 7.2.2.1]
atpG (NCTC12278_00655): F0F1 ATP synthase subunit gamma [K02115]
atpH (NCTC12278_00653): F0F1 ATP synthase subunit delta [K02113]
atpC (NCTC12278_00657): F0F1 ATP synthase subunit epsilon [K02114]
atpB (NCTC12278_00651): F0F1 ATP synthase subunit A [K02108]
atpF (NCTC12278_00652): F0F1 ATP synthase subunit B [K02109]
atpE (NCTC12278_00650): F-type H+-transporting ATPase subunit c [K02110]
ppaC_1 (NCTC12278_00815): Inorganic pyrophosphatase [K01507; EC 3.6.1.1]
ppaC_2 (NCTC12278_01491): putative manganese-dependent inorganic pyrophosphatase [K15986; EC 3.6.1.1]

## Modules complete in this genome
F-type ATPase, prokaryotes and chloroplasts (M00157)
